Pathway: Vitamin B6 metabolism - Novosphingobium ginsenosidimutans
KEGG pathway ngf00750
Organism: Novosphingobium ginsenosidimutans (Prokaryotes > Bacteria > Alphaproteobacteria > Novosphingobium)
The steps and any description are KEGG's general ones. This genome's genes are matched to them by orthology.
Class: Metabolism > Metabolism of cofactors and vitamins

[Pyridoxal phosphate biosynthesis, erythrose-4P => pyridoxal-P (module M00124, partly present)]
Step 1: D-Erythrose 4-phosphate <=> 4-Phospho-D-erythronate. Reaction R01825. No gene is listed for this step.
Step 2: 4-Phospho-D-erythronate <=> 2-Oxo-3-hydroxy-4-phosphobutanoate. Reaction R04210. No gene is listed for this step.
Step 3: 2-Oxo-3-hydroxy-4-phosphobutanoate <=> O-Phospho-4-hydroxy-L-threonine. O-Phospho-4-hydroxy-L-threonine + 2-Oxoglutarate <=> 2-Oxo-3-hydroxy-4-phosphobutanoate + L-Glutamate (R05085, EC 2.6.1.52). Catalysed by phosphoserine aminotransferase: FRF71_02585.
Step 4: O-Phospho-4-hydroxy-L-threonine => 2-Amino-3-oxo-4-phosphonooxybutyrate. O-Phospho-4-hydroxy-L-threonine + NAD+ <=> 2-Amino-3-oxo-4-phosphonooxybutyrate + NADH + H+ (R05681, EC 1.1.1.262). Catalysed by 4-hydroxythreonine-4-phosphate dehydrogenase: pdxA (FRF71_00760).
Step 5: 2-Amino-3-oxo-4-phosphonooxybutyrate => 3-Amino-2-oxopropyl phosphate. 2-Amino-3-oxo-4-phosphonooxybutyrate <=> 3-Amino-2-oxopropyl phosphate + CO2 (R07406, EC 1.1.1.262). Catalysed by 4-hydroxythreonine-4-phosphate dehydrogenase: pdxA.
Step 6: 3-Amino-2-oxopropyl phosphate => Pyridoxine phosphate. 3-Amino-2-oxopropyl phosphate + 1-Deoxy-D-xylulose 5-phosphate <=> Pyridoxine phosphate + Orthophosphate + 2 H2O (R05838, EC 2.6.99.2). Catalysed by pyridoxine 5-phosphate synthase: FRF71_02475.
Step 7: Pyridoxine phosphate => Pyridoxal phosphate. Pyridoxine phosphate + Oxygen <=> Hydrogen peroxide + Pyridoxal phosphate (R00278, EC 1.4.3.5). Catalysed by pyridoxamine 5'-phosphate oxidase: pdxH (FRF71_06590), FRF71_12205.

[Further reactions]
- O-Phospho-4-hydroxy-L-threonine => 4-Hydroxy-L-threonine. O-Phospho-4-hydroxy-L-threonine + H2O <=> 4-Hydroxy-L-threonine + Orthophosphate (R05086, EC 4.2.3.1). Catalysed by threonine synthase: FRF71_02425.
- Pyridoxine <=> Pyridoxal. Pyridoxine + Oxygen <=> Pyridoxal + Hydrogen peroxide (R01711, EC 1.4.3.5). Catalysed by pyridoxamine 5'-phosphate oxidase: pdxH, FRF71_12205.
- Pyridoxamine phosphate => Pyridoxal phosphate. Pyridoxamine phosphate + H2O + Oxygen <=> Pyridoxal phosphate + Ammonia + Hydrogen peroxide (R00277, EC 1.4.3.5). Catalysed by pyridoxamine 5'-phosphate oxidase: pdxH, FRF71_12205.
- Pyridoxamine <=> Pyridoxal. Pyridoxamine + H2O + Oxygen <=> Pyridoxal + Ammonia + Hydrogen peroxide (R01710, EC 1.4.3.5). Catalysed by pyridoxamine 5'-phosphate oxidase: pdxH, FRF71_12205.
